A KEGG organism pathway
Organism: Vidua chalybeata (village indigobird) (Eukaryotes > Animals > Birds > Passeriformes)
Derived from the reference map by orthology, which does not show that the pathway is active here.
Only part of this genome's gene assignments is listed here.

## Interactions and regulation (reference wiring, genes placed by orthology)
SEC13/SEC31A/SEC31B binds SEC23B group (SEC23B, SEC23A, SEC24B, SEC24D, SEC24C, SEC24A) and SAR1A/SAR1B.
ERO1A activates P4HB group (P4HB, PDIA4, PDIA6, ERP29, TXNDC5).
UBXN4 group (UBXN4, UBXN1, UBXN6, NSFL1C) binds VCP/128782881 [VCP].
EIF2AK3 phosphorylates EIF2S1.
EIF2AK3 activates NFE2L2.
EIF2S1 activates ATF4.
WFS1 inhibits ATF6.
ERN2/ERN1 activates TRAF2 and XBP1.
TRAF2 activates MAP3K5.
MAP3K5 activates MAP2K7.
MAP2K7 activates MAPK10/MAPK8/MAPK9.
BCL2 inhibits BAK1.
BAK1 activates CAPN11 group (CAPN11, CAPN1, CAPN2, 128788317 [CAPN2]).

## Genes
OST4 (128785776): dolichyl-diphosphooligosaccharide---protein glycosyltransferase subunit 4 [K00730]
MOGS (128787611): mannosyl-oligosaccharide glucosidase [K01228; EC 3.2.1.106]
MAN1A2 (128783668): mannosyl-oligosaccharide alpha-1,2-mannosidase [K01230; EC 3.2.1.113]
MAN1A1 (128785462): mannosyl-oligosaccharide alpha-1,2-mannosidase [K01230; EC 3.2.1.113]
MAN1C1 (128799741): mannosyl-oligosaccharide alpha-1,2-mannosidase [K01230; EC 3.2.1.113]
CAPN11 (128785788): calpain-1 [K01367; EC 3.4.22.52]
CAPN1 (128801888): calpain-1 [K01367; EC 3.4.22.52]
BCL2 (128797068): apoptosis regulator Bcl-2 [K02161]
SKP1 (128795585): S-phase kinase-associated protein 1 [K03094]
TRAF2 (128798683): TNF receptor-associated factor 2 [K03173; EC 2.3.2.27]
EIF2S1 (128790203): translation initiation factor 2 subunit 1 [K03237]
HSPA8 (128799136): heat shock 70kDa protein 1/6/8 [K03283]
CUL1 (128785429): cullin 1 [K03347]
CAPN2 (128786164): calpain-2 [K03853; EC 3.4.22.53]
128788317: calpain-2 [K03853; EC 3.4.22.53]
RBX1 (128787773): E3 ubiquitin-protein ligase RBX1 [K03868; EC 2.3.2.32]
ATF4 (128788627): cyclic AMP-dependent transcription factor ATF-4 [K04374]
MAP3K5 (128784982): mitogen-activated protein kinase kinase kinase 5 [K04426; EC 2.7.11.25]
MAP2K7 (128802089): mitogen-activated protein kinase kinase 7 [K04431; EC 2.7.12.2]
MAPK10 (128787147): mitogen-activated protein kinase 8/9/10 (c-Jun N-terminal kinase) [K04440; EC 2.7.11.24]
MAPK8 (128791294): mitogen-activated protein kinase 8/9/10 (c-Jun N-terminal kinase) [K04440; EC 2.7.11.24]
MAPK9 (128795930): mitogen-activated protein kinase 8/9/10 (c-Jun N-terminal kinase) [K04440; EC 2.7.11.24]
UBQLN1 (128782368): ubiquilin [K04523]
UBQLN4 (128801208): ubiquilin [K04523]
128802379: ubiquilin [K04523]
UBE2J2 (128798884): ubiquitin-conjugating enzyme E2 J2 [K04554; EC 2.3.2.23]
SSR4 (128801882): translocon-associated protein subunit delta [K04571]
NFE2L2 (128790571): nuclear factor erythroid 2-related factor 2 [K05638]
UBE2D3 (128786767): ubiquitin-conjugating enzyme E2 D [K06689; EC 2.3.2.23]
UBE2D1 (128791396): ubiquitin-conjugating enzyme E2 D [K06689; EC 2.3.2.23]
UBE2D2 (128795465): ubiquitin-conjugating enzyme E2 D [K06689; EC 2.3.2.23]
STT3B (128786596): dolichyl-diphosphooligosaccharide---protein glycosyltransferase [K07151; EC 2.4.99.18]
STT3A (128799241): dolichyl-diphosphooligosaccharide---protein glycosyltransferase [K07151; EC 2.4.99.18]
SEC61G (128795424): protein transport protein SEC61 subunit gamma and related proteins [K07342]
MBTPS2 (128783413): S2P endopeptidase [K07765; EC 3.4.24.85]
SAR1A (128791697): GTP-binding protein SAR1 [K07953; EC 3.6.5.-]
SAR1B (128795589): GTP-binding protein SAR1 [K07953; EC 3.6.5.-]
PDIA3 (128794792): protein disulfide-isomerase A3 [K08056; EC 5.3.4.1]
CALR (128782622): calreticulin [K08057]
MBTPS1 (128793686): membrane-bound transcription factor site-1 protease [K08653; EC 3.4.21.112]
ERN2 (128796230): serine/threonine-protein kinase/endoribonuclease IRE1 [K08852; EC 2.7.11.1, 3.1.26.-]
ERN1 (128797660): serine/threonine-protein kinase/endoribonuclease IRE1 [K08852; EC 2.7.11.1, 3.1.26.-]
EIF2AK3 (128787143): eukaryotic translation initiation factor 2-alpha kinase 3 [K08860; EC 2.7.11.1]
XBP1 (128797311): X box-binding protein 1 [K09027]
ATF6 (128792393): cyclic AMP-dependent transcription factor ATF-6 alpha [K09054]
SEC61B (128789127): protein transport protein SEC61 subunit beta [K09481]
HSP90B1 (128788842): heat shock protein 90kDa beta [K09487]
HSPA5 (128798697): endoplasmic reticulum chaperone BiP [K09490; EC 5.6.1.10]
128801232: DnaJ homolog subfamily A member 1 [K09502]
DNAJA1 (128802565): DnaJ homolog subfamily A member 1 [K09502]
DNAJA2 (128793823): DnaJ homolog subfamily A member 2 [K09503]
DNAJB1 (128802119): DnaJ homolog subfamily B member 1 [K09507]
DNAJB2 (128790587): DnaJ homolog subfamily B member 2 [K09508]
DNAJB11 (128793026): DnaJ homolog subfamily B member 11 [K09517]
DNAJC3 (128783382): DnaJ homolog subfamily C member 3 [K09523]
DNAJC5G (128786061): DnaJ homolog subfamily C member 5 [K09525]
DNAJC5 (128796637): DnaJ homolog subfamily C member 5 [K09525]
DNAJC5B (128797693): DnaJ homolog subfamily C member 5 [K09525]
DNAJC10 (128790754): DnaJ homolog subfamily C member 10 [K09530; EC 1.8.4.-]
SEC63 (128785839): translocation protein SEC63 [K09540]
CRYAB (128799220): crystallin, alpha B [K09542]
BAG1 (128796049): BCL2-associated athanogene 1 [K09555]
BAG2 (128786323): BCL2-associated athanogene 2 [K09556]
STUB1 (128796170): STIP1 homology and U-box containing protein 1 [K09561; EC 2.3.2.27]
P4HB (128797456): protein disulfide-isomerase A1 [K09580; EC 5.3.4.1]
PDIA4 (128788772): protein disulfide-isomerase A4 [K09582; EC 5.3.4.1]
PDIA6 (128785079): protein disulfide-isomerase A6 [K09584; EC 5.3.4.1]
ERP29 (128796944): endoplasmic reticulum protein 29 [K09586]
LMAN2 (128795644): lectin, mannose-binding 2 [K10082]
EDEM1 (128794384): ER degradation enhancer, mannosidase alpha-like 1 [K10084]
EDEM2 (128796531): ER degradation enhancer, mannosidase alpha-like 2 [K10085]
EDEM3 (128792609): ER degradation enhancer, mannosidase alpha-like 3 [K10086]
128798861: F-box protein 2 [K10099]
128798857: F-box protein 6 [K10100]
UBE2G1 (128798040): ubiquitin-conjugating enzyme E2 G1 [K10575; EC 2.3.2.23]
UBE4B (128798852): ubiquitin conjugation factor E4 B [K10597; EC 2.3.2.27]
SYVN1 (128801889): E3 ubiquitin-protein ligase synoviolin [K10601; EC 2.3.2.27]
AMFR (128793511): E3 ubiquitin-protein ligase AMFR [K10636; EC 2.3.2.36]
RNF185 (128797129): E3 ubiquitin-protein ligase RNF5/185 [K10666; EC 2.3.2.27]
RAD23B (128781995): UV excision repair protein RAD23 [K10839]
RAD23A (128782623): UV excision repair protein RAD23 [K10839]
ERO1A (128789112): ERO1-like protein alpha [K10950; EC 1.8.4.-]
SEC61A2 (128788089): protein transport protein SEC61 subunit alpha [K10956]
SEC61A1 (128794056): protein transport protein SEC61 subunit alpha [K10956]
UGGT2 (128783370): UDP-glucose:glycoprotein glucosyltransferase [K11718; EC 2.4.1.-]
UGGT1 (128792772): UDP-glucose:glycoprotein glucosyltransferase [K11718; EC 2.4.1.-]
ATXN3 (128790072): ataxin-3 [K11863; EC 3.4.22.-]
SEC62 (128793028): translocation protein SEC62 [K12275]
RPN1 (128794141): dolichyl-diphosphooligosaccharide---protein glycosyltransferase subunit 1 (ribophorin I) [K12666]
RPN2 (128796759): dolichyl-diphosphooligosaccharide---protein glycosyltransferase subunit 2 (ribophorin II) [K12667]
DAD1 (128800322): dolichyl-diphosphooligosaccharide---protein glycosyltransferase subunit DAD1/OST2 [K12668]
DDOST (128798911): dolichyl-diphosphooligosaccharide---protein glycosyltransferase subunit DDOST/WBP1 [K12670]
SSR1 (128800110): translocon-associated protein subunit alpha [K13249]
VCP (128781905): transitional endoplasmic reticulum ATPase [K13525]
128782881: transitional endoplasmic reticulum ATPase [K13525]
TXNDC5 (128790180): thioredoxin domain-containing protein 5 [K13984; EC 5.3.4.1]
DERL3 (128797286): Derlin-2/3 [K13989]
DERL2 (128798013): Derlin-2/3 [K13989]
RRBP1 (128785016): ribosome-binding protein 1 [K14000]
SEC13 (128793894): protein transport protein SEC13 [K14004]
SEC31A (128787557): protein transport protein SEC31 [K14005]
SEC31B (128791726): protein transport protein SEC31 [K14005]
SEC23B (128785136): protein transport protein SEC23 [K14006]
SEC23A (128789832): protein transport protein SEC23 [K14006]
SEC24B (128786948): protein transport protein SEC24 [K14007]
SEC24D (128787305): protein transport protein SEC24 [K14007]
SEC24C (128791380): protein transport protein SEC24 [K14007]
SEC24A (128795580): protein transport protein SEC24 [K14007]
ERLEC1 (128785520): endoplasmic reticulum lectin 1 [K14008]
TRAM1 (128784142): translocating chain-associated membrane protein 1 [K14010]
UBXN6 (128800442): UBX domain-containing protein 6 [K14011]
NSFL1C (128796624): UBX domain-containing protein 1 [K14012]
UFD1 (128796982): ubiquitin fusion degradation protein 1 [K14016]
PLAA (128782128): phospholipase A-2-activating protein [K14018]
WFS1 (128787154): wolfamin [K14020]
BAK1 (128799347): Bcl-2 homologous antagonist/killer [K14021]
SELENOS (128794458): selenoprotein S [K14025]
SEL1L (128789353): SEL1 protein [K14026]
HERPUD1 (128793660): homocysteine-responsive endoplasmic reticulum-resident ubiquitin-like domain member 1 protein [K14027]
TUSC3 (128787260): dolichyl-diphosphooligosaccharide---protein glycosyltransferase subunit MAGT1/TUSC3 [K19478]
MAGT1 (128795237): dolichyl-diphosphooligosaccharide---protein glycosyltransferase subunit MAGT1/TUSC3 [K19478]
MAN1B1 (128798485): endoplasmic reticulum Man9GlcNAc2 1,2-alpha-mannosidase [K23741; EC 3.2.1.209]
UBXN4 (128790394): UBX domain-containing protein 1/4 [K24348]
UBXN1 (128801922): UBX domain-containing protein 1/4 [K24348]
OSTC (128787332): oligosaccharyltransferase complex subunit OSTC [K26501]

This pathway is Protein processing in endoplasmic reticulum - Vidua chalybeata (village indigobird).
KEGG pathway vcha04141
Class: Genetic Information Processing > Folding, sorting and degradation

The endoplasmic reticulum (ER) is a subcellular organelle where proteins are folded with the help of lumenal chaperones. Newly synthesized peptides enter the ER via the sec61 pore and are glycosylated. Correctly folded proteins are packaged into transport vesicles that shuttle them to the Golgi complex. Misfolded proteins are retained within the ER lumen in complex with molecular chaperones. Proteins that are terminally misfolded bind to BiP and are directed toward degradation through the proteasome in a process called ER-associated degradation (ERAD). Accumulation of misfolded proteins in the ER causes ER stress and activates a signaling pathway called the unfolded protein response (UPR). In certain severe situations, however, the protective mechanisms activated by the UPR are not sufficient to restore normal ER function and cells die by apoptosis.
